MapMan bin: Vesicle trafficking > post-Golgi trafficking > target membrane fusion > membrane fusion complexes > Qb-type SNARE components > VTI-group component
Species: Oryza alta
Database: MapMan bin assignment (PLAZA 5.0)
Identifier: 22.3.5.1.2.1
Parent bin: Vesicle trafficking > post-Golgi trafficking > target membrane fusion > membrane fusion complexes > Qb-type SNARE components

Genes assigned to this bin (4):
- GWHGAZTO003411
- GWHGAZTO004639
- GWHGAZTO055772
- GWHGAZTO057009
